MapMan bin: Cytoskeleton organisation > actin and tubulin folding > Prefoldin co-chaperone complex > component PFD6
Species: Gossypium hirsutum
Database: MapMan bin assignment (PLAZA 5.0)
Identifier: 20.3.2.6
Parent bin: Cytoskeleton organisation > actin and tubulin folding > Prefoldin co-chaperone complex

Genes assigned to this bin (6):
- Gohir.A05G148700
- Gohir.A10G040300
- Gohir.D01G100600
- Gohir.D01G149300
- Gohir.D05G151300
- Gohir.D10G041200
